Histidine metabolism in Caldivirga maquilingensis IC-167
Subsystem of KBase model GCF_000018305.1, a genome-scale metabolic model of Caldivirga maquilingensis IC-167. It holds 14 reactions and 14 genes.
The model file names no subsystems; reactions are grouped by the subsystem or pathway that their identifiers have in BiGG, VMH, KEGG or MetaCyc, so a group may be only a fragment of its pathway.

1. 5-Amino-2-oxopentanoate:2-oxoglutarate aminotransferase, EC 2.6.1.9
   2-Oxoglutarate + L-histidinol-phosphate ⇌ L-Glutamate + imidazole acetol-phosphate  (cytosol)
   Genes: CMAQ_RS07255 and CMAQ_RS06755
   KEGG R03243

2. N-Formimino-L-glutamate formiminohydrolase, EC 3.5.3.8
   L-Glutamate + Formamide → H2O + N-Formimino-L-glutamate  (cytosol)
   Genes: CMAQ_RS07935
   KEGG R02285

3. 1-(5-phospho-D-ribosyl)-ATP:diphosphate phospho-alpha-D-ribosyl-transferase, EC 2.4.2.17
   ATP + PRPP → PPi + H+ + Phosphoribosyl-ATP  (cytosol)
   Genes: hisG [CMAQ_RS07200]
   KEGG R01071

4. Phosphoribosyl-ATP pyrophosphohydrolase, EC 3.6.1.31
   H2O + Phosphoribosyl-ATP → PPi + 2 H+ + Phosphoribosyl-AMP  (cytosol)
   Genes: hisE [CMAQ_RS07230] and hisI [CMAQ_RS07220]
   KEGG R04035

5. 1-(5-phospho-D-ribosyl)-AMP 1,6-hydrolase, EC 3.5.4.19
   H2O + Phosphoribosyl-AMP ⇌ phosphoribosylformiminoaicar-phosphate  (cytosol)
   Genes: hisE [CMAQ_RS07230] and hisI [CMAQ_RS07220]
   KEGG R04037

6. N-(5'-Phospho-D-ribosylformimino)-5-amino-1- (5''-phospho-D-ribosyl)-4-imidazolecarboxamide ketol-isomerase, EC 5.3.1.16
   H+ + phosphoribosylformiminoaicar-phosphate ⇌ phosphoribulosylformimino-AICAR-phosphate  (cytosol)
   Genes: CMAQ_RS07205
   KEGG R04640

7. Imidazole-glycerol-3-phosphate synthase, EC 2.4.2.-, 4.1.3.-, 4.3.2.10
   L-Glutamine + phosphoribulosylformimino-AICAR-phosphate → L-Glutamate + 2 H+ + D-erythro-imidazol-glycerol-phosphate + AICAR  (cytosol)
   Genes: hisF [CMAQ_RS07215] and hisH [CMAQ_RS07225]
   KEGG R04558

8. D-erythro-1-(Imidazol-4-yl)glycerol 3-phosphate hydro-lyase, EC 4.2.1.19
   D-erythro-imidazol-glycerol-phosphate → H2O + imidazole acetol-phosphate  (cytosol)
   Genes: CMAQ_RS07210
   KEGG R03457

9. 4-imidazolone-5-propanoate amidohydrolase, EC 3.5.2.7
   H2O + H+ + 4-Imidazolone-5-propanoate → N-Formimino-L-glutamate  (cytosol)
   Genes: hutI [CMAQ_RS07945]
   KEGG R02288

10. 4,5-Dihydro-4-oxo-5-imidazolepropanoate hydro-lyase, EC 4.2.1.49
   H+ + 4-Imidazolone-5-propanoate ⇌ H2O + Urocanate  (cytosol)
   Genes: CMAQ_RS07925
   KEGG R02914

11. L-Histidinol-phosphate phosphohydrolase, EC 3.1.3.15
   H2O + L-histidinol-phosphate → Phosphate + L-Histidinol  (cytosol)
   KEGG R03013

12. L-Histidinol:NAD+ oxidoreductase, EC 1.1.1.23
   NAD + L-Histidinol ⇌ NADH + H+ + L-Histidinal  (cytosol)
   Genes: hisD [CMAQ_RS07235]
   KEGG R03012

13. L-Histidinal:NAD+ oxidoreductase, EC 1.1.1.23
   H2O + NAD + L-Histidinal → NADH + 2 H+ + L-Histidine  (cytosol)
   Genes: hisD [CMAQ_RS07235]
   KEGG R01163

14. L-histidine ammonia-lyase (urocanate-forming), EC 4.3.1.3
   L-Histidine → NH3 + Urocanate  (cytosol)
   Genes: CMAQ_RS07940
   KEGG R01168